Galactose metabolism in Pasteurella oralis
Subsystem of 1071947.4 (emmamglass/ProbioticsAndWomensHealth), a genome-scale metabolic model of Pasteurella oralis. It holds 13 reactions and 16 genes.
The model file names no subsystems; reactions are grouped by the subsystem or pathway that their identifiers have in BiGG, VMH, KEGG or MetaCyc, so a group may be only a fragment of its pathway.
The model names genes by KEGG entries, such as ssg:Selsp_0137. These are probably homologs, not this organism's own genes.

1. 4-epimerase (rxn38829_c), EC 5.1.3.2
   UDP-glucose ⇌ UDP-galactose  (cytosol)
   Genes: ssg:Selsp_0137 or pdag:4362423_00894 or dka:DKAM_1095

2. UDPglucose:alpha-D-galactose-1-phosphate uridylyltransferase (rxn00701_c), EC 2.7.7.12
   D-Galactose 1-phosphate + UDP-glucose ⇌ UDP-galactose + Glucose-1-phosphate  (cytosol)
   Genes: pul:NT08PM_0190

3. Sucrose Alpha-Glucohydrolase (rxn33488_c), EC 3.2.1.10, 3.2.1.20, 3.2.1.26
   Sucrose + H2O ⇌ D-Fructose + ALPHA-D-GLUCOSE  (cytosol)
   Genes: laci:CW733_16145 or kpj:N559_3834 or pdag:4362423_01999

4. Stachyose Fructohydrolase (rxn33560_c), EC 3.2.1.26
   Stachyose + H2O ⇌ Manninotriose + D-Fructose  (cytosol)
   Genes: kpj:N559_3834 or pdag:4362423_01999

5. Raffinose Fructohydrolase (rxn31954_c), EC 3.2.1.26
   Melitose + H2O ⇌ Melibiose + D-Fructose  (cytosol)
   Genes: kpj:N559_3834 or pdag:4362423_01999

6. Protein-N(pai)-phosphohistidine:sugar N(pai)-phosphotransferase (rxn06934_c), EC 2.7.1.69
   Dulcose + Protein N-pros-phosphohistidine ⇌ Galactitol 1-phosphate + Protein histidine  (cytosol)
   Genes: hso:HS_1143 or hso:HS_1144 or aao:ANH9381_1627

7. Galactitol-1-phosphate:NAD oxidoreductase (rxn03856_c), EC 1.1.1.-, 1.1.1.251
   Galactitol 1-phosphate + NAD ⇌ D-Tagatose 6-phosphate + NADH + H+  (cytosol)
   Genes: aah:CF65_02047

8. CTP:D-Tagatose 6-phosphate 1-phosphotransferase (rxn32803_c), EC 2.7.1.11
   CTP + D-Tagatose 6-phosphate ⇌ H+ + CDP + D-Tagatose 1,6-biphosphate  (cytosol)
   Genes: pmu:PM0069

9. D-Tagatose 1,6-Bisphosphate D-Glyceraldehyde-3-Phosphate-Lyase (Glycerone-Phosphate-Forming) (rxn00787_c), EC 4.1.2.40
   D-Tagatose 1,6-biphosphate ⇌ Glycerone-phosphate + Glyceraldehyde3-phosphate  (cytosol)
   Genes: aao:ANH9381_1623 or hso:HS_1145 or sus:Acid_1436

10. ITP:D-Tagatose 6-phosphate 1-phosphotransferase (rxn32571_c), EC 2.7.1.11
   ITP + D-Tagatose 6-phosphate ⇌ H+ + IDP + D-Tagatose 1,6-biphosphate  (cytosol)
   Genes: pmu:PM0069

11. UTP:D-Tagatose 6-phosphate 1-phosphotransferase (rxn32492_c), EC 2.7.1.11
   UTP + D-Tagatose 6-phosphate ⇌ UDP + H+ + D-Tagatose 1,6-biphosphate  (cytosol)
   Genes: pmu:PM0069

12. ATP:D-tagatose-6-phosphate 1-phosphotransferase (rxn33087_c), EC 2.7.1.11, 2.7.1.144, 2.7.1.56
   ATP + D-Tagatose 6-phosphate ⇌ ADP + H+ + D-Tagatose 1,6-biphosphate  (cytosol)
   Genes: pmu:PM0069

13. ATP:D-galactose 1-phosphotransferase (rxn34770_c), EC 2.7.1.6
   Galactose + ATP ⇌ ADP + H+ + D-Galactose 1-phosphate  (cytosol)
   Genes: pmu:PM1035